IMP biosynthesis via salvage pathway in Klugiella xanthotipulae

Class: Purine metabolism. Proteins placed by automatic annotation (unreviewed entries).

Sub-pathway: IMP from hypoxanthine
Step 1 of 1: hypoxanthine phosphoribosyltransferase (EC 2.4.2.8). Genes: FB466_0703 (A0A543I5K7)
  GMP + diphosphate = guanine + 5-phospho-alpha-D-ribose 1-diphosphate [RHEA:25424]
  IMP + diphosphate = hypoxanthine + 5-phospho-alpha-D-ribose 1-diphosphate [RHEA:17973]
